# Multi-process regulation > G-protein-dependent signalling > G-protein coupled receptor (GPCR)

Organism: Lotus japonicus
Source: MapMan bin assignment (PLAZA 5.0)

Genes assigned to this bin (1):
- Lj5g0024511

Identifier: 27.9.1
Parent bin: Multi-process regulation > G-protein-dependent signalling
